A KEGG organism pathway
Organism: Bifidobacterium bifidum S17 (Prokaryotes > Bacteria > Actinomycetota > Bifidobacterium)
Genes are placed on KEGG's reference pathway by orthology. The organism may not use every step.

## Reaction sequence 1
(1) Acetyl-CoA <=> Acetyl phosphate. Acetyl-CoA + Orthophosphate <=> CoA + Acetyl phosphate (R00230, EC 2.3.1.8). Catalysed by phosphate acetyltransferase: pta (BBIF_0789).
(2) Acetyl phosphate <=> Acetate. ATP + Acetate <=> ADP + Acetyl phosphate (R00315, EC 2.7.2.1). Catalysed by acetate kinase: ack (BBIF_0788).

## Compounds on the reference map, across all species
Pyruvate; Acetyl-CoA; L-Glutamate; 2-Oxoglutarate; Acetate; L-Alanine; Acetaldehyde; Sulfite; L-Cysteine; Acetyl phosphate; Taurine; L-Cysteate; Hypotaurine; Sulfoacetaldehyde; 3-Sulfino-L-alanine; Cysteamine; Taurocyamine; N-Phosphotaurocyamine; Taurocholate; 2-Hydroxyethanesulfonate; 5-L-Glutamyl-taurine; Aminoacetaldehyde; Sulfoacetate; Sulfoacetyl-CoA

Name of this pathway: Taurine and hypotaurine metabolism - Bifidobacterium bifidum S17
KEGG pathway bbi00430
Class: Metabolism > Metabolism of other amino acids

## Modules complete in this genome
- Phosphate acetyltransferase-acetate kinase pathway, acetyl-CoA => acetate (M00579)

## Related pathways
- Cysteine and methionine metabolism; Glutathione metabolism; Pyruvate metabolism; Sulfur metabolism
